Organism: Aquilegia oxysepala
Source: MapMan bin assignment (PLAZA 5.0)

Acids (30):
Aqoxy7G00983, Aqoxy3G02383, Aqoxy5G02121, Aqoxy3G03819, Aqoxy1G01976, Aqoxy2G02034, Aqoxy3G04142, Aqoxy6G02588, Aqoxy6G01297, Aqoxy1G01679, Aqoxy2G02350, Aqoxy5G01421, Aqoxy2G00325, Aqoxy5G01587, Aqoxy7G03930, Aqoxy7G01020, Aqoxy1G02396, Aqoxy144s011, Aqoxy3G04161, Aqoxy3G04160, Aqoxy1G00632, Aqoxy4G01210, Aqoxy6G00868, Aqoxy3G04137, Aqoxy2G03781,
Aqoxy3G04158, Aqoxy35s001, Aqoxy1G00830, Aqoxy5G02379, Aqoxy6G02806

Histidine (10):
Aqoxy1G00845, Aqoxy1G01846, Aqoxy2G03389, Aqoxy3G01162, Aqoxy5G00324, Aqoxy6G00120, Aqoxy6G01195, Aqoxy6G01376, Aqoxy6G01963, Aqoxy7G00406

Arginine and ornithine transporter (1):
Aqoxy4G00719

MapMan bin: Amino acid metabolism > biosynthesis > glutamate family
Identifier: 4.1.1
Parent bin: Amino acid metabolism > biosynthesis
Child terms with annotated genes: Amino acid metabolism > biosynthesis > glutamate family > glutamate-derived amino acids (30); Amino acid metabolism > biosynthesis > glutamate family > histidine (10); Amino acid metabolism > biosynthesis > glutamate family > arginine and ornithine transporter (1)
